Organism: Pseudomonas trivialis. Proteins placed by automatic annotation (unreviewed entries).

Member: phosphogluconate dehydratase (EC 4.2.1.12). Genes: edd (AA957_20045, A0A0H5AB62)
  6-phospho-D-gluconate = 2-dehydro-3-deoxy-6-phospho-D-gluconate + H2O [RHEA:17277]

Pathway: Entner-Doudoroff pathway (carbohydrate metabolism) in Pseudomonas trivialis.
